Organism: Nelumbo nucifera
Source: SacredlotusCyc enzyme list, placed on PMN pathways by enzyme name (computationally predicted pathway/genome database)

Reaction steps:
1. gibberellin A12 + 2-oxoglutarate + dioxygen => gibberellin A15 (open lactone form) + succinate + CO2 (EC 1.14.11)
   enzyme: (gibberellin-12), 2-oxoglutarate:oxygen oxidoreductase, encoded by LOC104595859, LOC104605857, LOC104596232, LOC104606699, LOC104608354
2. gibberellin A15 (open lactone form) + dioxygen + 2-oxoglutarate => gibberellin A24 + H2O + CO2 + succinate (EC 1.14.11)
   enzyme: (gibberellin-15), 2-oxoglutarate:oxygen oxidoreductase, encoded by LOC104595859, LOC104605857, LOC104596232, LOC104606699, LOC104608354
3. gibberellin A24 + dioxygen + 2-oxoglutarate => H+ + gibberellin A9 + 2 CO2 + succinate (EC 1.14.11)
   enzyme: (gibberellin-24), 2-oxoglutarate:oxygen oxidoreductase, encoded by LOC104612384, LOC104601624, LOC104587944, LOC104602628, LOC104589267, LOC104595859, LOC104605857, LOC104596232, LOC104606699, LOC104608354
4. gibberellin A9 + 2-oxoglutarate + dioxygen => gibberellin A4 + succinate + CO2 (EC 1.14.11)
   no enzyme is linked to this step in the database
5. gibberellin A24 + 2-oxoglutarate + dioxygen => H+ + gibberellin A25 + CO2 + succinate (EC 1.14.11)
   no enzyme is linked to this step in the database
   follows step 2
6. gibberellin A25 + 2-oxoglutarate + dioxygen => gibberellin A13 + succinate + CO2 (EC 1.14.11)
   no enzyme is linked to this step in the database
7. gibberellin A24 + 2-oxoglutarate + dioxygen => gibberellin A36 + succinate + CO2 (EC 1.14.11)
   no enzyme is linked to this step in the database
   follows step 2

Genes (10): LOC104595859, LOC104605857, LOC104596232, LOC104606699, LOC104608354, LOC104612384, LOC104601624, LOC104587944, LOC104602628, LOC104589267

This is the pathway gibberellin biosynthesis I (non C-3, non C-13 hydroxylation)

Identifier: PWY-5070
Synonyms: gibberellin biosynthesis I (late C-3 hydroxylation); gibberellin biosynthesis I (late C-13 hydroxylation)
Pathway class: Gibberellin biosynthesis
Linked pathways: gibberellin A12 -> GA12 biosynthesis
Evidence in the reference record: experimental
References: PMID 5638147, 11986764, 15075394

Summary (from the reference record of this pathway):
General Information: At the time of this review, 136 fully characterized gibberellins (starting with GA1 [PMID 5638147]) have been identified in more than a hundred vascular plant species, seven bacteria and seven fungi [PMID 11986764]. Of these gibberellins only a few have biological activity. Many of the GAs identified early in the history of the discovery of these hormones are the ones which possess the highest biological activity. These include GA1, GA3, GA4, GA5, GA6 and GA7. GA1 is the most active GA for stem elongation in Zea mays and Pisum sativum, while GA4 is the most active GA in Cucurbitaceae and in Arabidopsis thaliana. GA3 (gibberellic acid), on the other hand, has been identified in more than 40 plants and is the major GA in the fungus Gibberella fujikuroi. GA3 is used commercially to promote seed germination, stem elongation and fruit growth. In Lolium, GA5 and GA6 have been shown to enhance flowering, whilst GA1 and GA4 enhanced stem elongation [PMID 12475622]. Gibberellins are diterpenes which, in higher plants, are synthesized in the plastids from glyceraldehyde-3-phosphate and pyruvate via the isopentenyl diphosphate (IPP). They all have either 19 or 20 carbon units grouped into either four or five ring systems (see C20 skeleton and C19 skeleton, respectively). The fifth ring is a lactone ring. GAs containing a tetracyclic ent-gibberellane structure (C20 skeleton) are called C20-GAs, whereas GAs containing a pentacyclic 20-nor-ent-gibberellane structure (C19 skeleton) are called C19-GAs. C20-GAs do not usually have biological activity but can be metabolized to active C19-GAs (note that not all C19-GAs are bioactive). Gibberellins are believed to be synthesized in young tissues of the shoot and also the developing seed. It is uncertain whether young root tissues also produce gibberellins. There is also some evidence that leaves may be the source of some biosynthesis. Active gibberellins show many physiological effects, each depending on the type of gibberellin present as well as the species of plant. Some of the physiological processes stimulated by gibberellins are: i) stimulation of stem elongation by stimulating cell division and elongation, ii) stimulation of bolting/flowering in response to long days, iii) interruption of seed dormancy in plants requiring stratification or light to induce germination, iv) stimulation of enzyme production (α-amylases) in germinating cereal grains for mobilization of seed reserves, v) induction of maleness in dioecious flowers (sex expression), vi) parthenocarpic (seedless) fruit development, and vii) delay of senescence in leaves and citrus fruits. Certain commercial chemicals which are used to stunt growth do so in part because they block the synthesis of gibberellins. Some of these chemicals are phosphon D, amo-1618, cycocel, ancymidol and paclobutrazol (more inhibitors of GA biosynthesis can be found in ). During active growth, the plant will maintain giberellin homeostasis by metabolizing most gibberellins by rapid hydroxylation to inactive conjugates. Active gibberellin A3 is degraded much slower which helps to explain the symptoms observed in the disease bakanae caused by the rice pathogen Gibberella fujikuroi. This pathogen produces large amounts of GA3 which it secretes. Inactive conjugates might be stored or translocated via the phloem and xylem before their release (activation) at the proper time and in the proper tissue. This Pathways: GA12, the first true gibberellin is synthesized in plastids (see GA12 biosynthesis). It is then further oxidized in the cytosol to a wide range of gibberellins. Depending on the sequence of hydroxylation at the 3β- and 13-positions, parallel pathways branch from GA12 to the C19-GAs, the number and prevalence of these branch pathways varying from species to species. The presence of the non 3, 13-hydroxylation branch pathway (also known as late 3, 13-hydroxylation), a pathway originating from GA12 and leading to the hydroxylated C19 GA4 has been demonstrated in many species including rice, wheat and Arabidopsis thaliana [PMID 15075394, 16160850, 2236013]. Enzymes: The reactions of this pathway are catalyzed by 2-oxoglutarate-dependent dioxygenases. The first enzyme, gibberellin 20-oxidase, catalyzes the removal of C-20, thereby forming the C19-skeleton in GA4. This enzyme performs the sequential oxidation of C-20 to the alcohol and aldehyde, followed by the removal of the C atom through formation of the 4, 10-lactone ring. The alcohol intermediate (GA15) must be in its open lactone form (free alcohol) to be catalyzed by the enzyme. It is however extracted from plants in its closed δ-lactone form (gibberellin A15 (closed lactone form)) which is no longer oxidized by GA20-oxidases. Although it is not certain whether this form occurs naturally in planta or is an artifact of the extraction procedure, it is interesting to note that spinach cell-free extracts contain an enzyme able to catalyze the conversion of the δ-lactone form to its free alcohol form. Additional oxidation reactions leading to the formation of growth-active GAs such as GA4 are performed by gibberellin 3-oxidases which, depending on the species, are varyingly regiospecific.
